Pathway: Pentose and glucuronate interconversions - Micromonospora profundi
KEGG pathway mprn00040
Organism: Micromonospora profundi (Prokaryotes > Bacteria > Actinomycetota > Micromonospora)
Genes are placed on KEGG's reference pathway by orthology. The organism may not use every step.
Only part of this genome's gene assignments is listed here.
Class: Metabolism > Carbohydrate metabolism

Glucuronate degradation, glucuronate => pyruvate + glyceraldehyde-3P (module M00061, complete in this genome)
1) D-Glucuronate <=> D-Fructuronate (R01482, EC 5.3.1.12). Catalysed by glucuronate isomerase: uxaC (Q3V37_23050).
2) D-Fructuronate <=> D-Mannonate. D-Mannonate + NAD+ <=> D-Fructuronate + NADH + H+ (R02454, EC 1.1.1.57). Catalysed by fructuronate reductase: Q3V37_23060.
3) D-Mannonate <=> 2-Dehydro-3-deoxy-D-gluconate. D-Mannonate <=> 2-Dehydro-3-deoxy-D-gluconate + H2O (R05606, EC 4.2.1.8). Catalysed by mannonate dehydratase: Q3V37_03850.
4) 2-Dehydro-3-deoxy-D-gluconate <=> 2-Dehydro-3-deoxy-6-phospho-D-gluconate. ATP + 2-Dehydro-3-deoxy-D-gluconate <=> ADP + 2-Dehydro-3-deoxy-6-phospho-D-gluconate (R01541, EC 2.7.1.45). Catalysed by 2-dehydro-3-deoxygluconokinase: Q3V37_04185, Q3V37_23470.
5) 2-Dehydro-3-deoxy-6-phospho-D-gluconate <=> Pyruvate + D-Glyceraldehyde 3-phosphate. 2-Dehydro-3-deoxy-6-phospho-D-gluconate <=> D-Glyceraldehyde 3-phosphate + Pyruvate (R05605, EC 4.1.2.14). Catalysed by 2-dehydro-3-deoxyphosphogluconate aldolase / (4S)-4-hydroxy-2-oxoglutarate aldolase: Q3V37_04180, Q3V37_23460.

Further reactions
UDP-glucose <=> UDP-glucuronate. UDP-glucose + H2O + 2 NAD+ <=> UDP-glucuronate + 2 NADH + 2 H+ (R00286, EC 1.1.1.22). Catalysed by UDPglucose 6-dehydrogenase: Q3V37_02345.
D-Xylulose <=> D-Xylulose 5-phosphate. ATP + D-Xylulose <=> ADP + D-Xylulose 5-phosphate (R01639, EC 2.7.1.17). Catalysed by xylulokinase: xylB (Q3V37_12660).
D-Glucose 1-phosphate => UDP-glucose. UTP + D-Glucose 1-phosphate <=> Diphosphate + UDP-glucose (R00289, EC 2.7.7.9). Catalysed by UTP--glucose-1-phosphate uridylyltransferase: Q3V37_03345.
D-Galacturonate <=> D-Tagaturonate (R01983, EC 5.3.1.12). Catalysed by glucuronate isomerase: uxaC.
D-Xylose <=> D-Xylulose (R01432, EC 5.3.1.5). Catalysed by xylose isomerase: xylA (Q3V37_12655).
Xylitol => D-Xylose. Xylitol + Oxygen <=> D-Xylose + Hydrogen peroxide (R07152, EC 1.1.3.41). Catalysed by alditol oxidase: Q3V37_14260.
Pectate => 4-(4-Deoxy-alpha-D-gluc-4-enuronosyl)-D-galacturonate. Pectate <=> 4-(4-Deoxy-alpha-D-gluc-4-enuronosyl)-D-galacturonate + Pectate (R02361, EC 4.2.2.2). Catalysed by pectate lyase: Q3V37_23070, Q3V37_28710, Q3V37_30460; pectate lyase: Q3V37_01485.
2-Dehydro-3-deoxy-D-gluconate <=> (4S)-4,6-Dihydroxy-2,5-dioxohexanoate. 2-Dehydro-3-deoxy-D-gluconate + NAD+ <=> (4S)-4,6-Dihydroxy-2,5-dioxohexanoate + NADH + H+ (R01542, EC 1.1.1.127). Catalysed by 2-dehydro-3-deoxy-D-gluconate 5-dehydrogenase: Q3V37_19620.
D-Ribulose 5-phosphate <=> D-Xylulose 5-phosphate (R01529, EC 5.1.3.1). Catalysed by ribulose-phosphate 3-epimerase: rpe (Q3V37_26540).
D-Ribitol 5-phosphate <=> D-Ribulose 5-phosphate. D-Ribitol 5-phosphate + NADP+ <=> D-Ribulose 5-phosphate + NADPH + H+ (R01525, EC 1.1.1.405). Catalysed by ribitol-5-phosphate 2-dehydrogenase (NADP+) / D-ribitol-5-phosphate cytidylyltransferase: Q3V37_28040.
D-Ribulose <=> D-Ribulose 5-phosphate. ATP + D-Ribulose <=> ADP + D-Ribulose 5-phosphate (R01526, EC 2.7.1.16). Catalysed by L-ribulokinase: araB (Q3V37_28545).
L-Arabinose <=> L-Ribulose (R01761, EC 5.3.1.4). Catalysed by L-arabinose isomerase: araA (Q3V37_28515).
L-Ribulose <=> L-Ribulose 5-phosphate. ATP + L-Ribulose <=> ADP + L-Ribulose 5-phosphate (R02439, EC 2.7.1.16). Catalysed by L-ribulokinase: araB.
L-Ribulose 5-phosphate <=> D-Xylulose 5-phosphate (R05850, EC 5.1.3.4). Catalysed by L-ribulose-5-phosphate 4-epimerase: Q3V37_28540.
D-Ribitol 5-phosphate <=> CDP-ribitol. CTP + D-Ribitol 5-phosphate <=> Diphosphate + CDP-ribitol (R02921, EC 2.7.7.40). Catalysed by ribitol-5-phosphate 2-dehydrogenase (NADP+) / D-ribitol-5-phosphate cytidylyltransferase: Q3V37_28040.

Modules complete in this genome
Glucuronate degradation, glucuronate => pyruvate + glyceraldehyde-3P (M00061)
